# Degradation of flavonoids - Peterkaempfera bronchialis
KEGG pathway stri00946
Organism: Peterkaempfera bronchialis (Prokaryotes > Bacteria > Actinomycetota > Peterkaempfera)
Derived from the reference map by orthology, which does not show that the pathway is active here.
Class: Metabolism > Biosynthesis of other secondary metabolites

Flavonoids are polyphenolic compounds with the C6-C3-C6 skeleton structure. Natural flavonoids, including their O-glycoside and C-glycoside forms, are synthesized as plant secondary metabolites and thus ubiquitously found in foods of plant origin. Because of the potential health benefits of dietary flavonoids, there has been much interest in characterizing the involvement of gut microbiome and identifying key metabolites and their interactions. For example, equol metabolized from soy products is known to have estrogenic activity.

## Reactions
- Daidzin => Daidzein. Daidzin + H2O <=> Daidzein + beta-D-Glucose (R13051, EC 3.2.1.21). Catalysed by beta-glucosidase: C7M71_006250, C7M71_010705, C7M71_027280, C7M71_000860; beta-glucosidase: C7M71_006305, C7M71_009675, C7M71_000560, C7M71_004595, C7M71_026530.
- Genistin => Genistein. Genistin + H2O <=> Genistein + beta-D-Glucose (R13052, EC 3.2.1.21). Catalysed by beta-glucosidase: C7M71_006250, C7M71_010705, C7M71_027280, C7M71_000860; beta-glucosidase: C7M71_006305, C7M71_009675, C7M71_000560, C7M71_004595, C7M71_026530.
- Isoquercitrin => Quercetin. Isoquercitrin + H2O <=> Quercetin + beta-D-Glucose (R13065, EC 3.2.1.21). Catalysed by beta-glucosidase: C7M71_006250, C7M71_010705, C7M71_027280, C7M71_000860; beta-glucosidase: C7M71_006305, C7M71_009675, C7M71_000560, C7M71_004595, C7M71_026530.
- Naringenin 7-O-beta-D-glucoside => Naringenin. Naringenin 7-O-beta-D-glucoside + H2O <=> Naringenin + beta-D-Glucose (R13081, EC 3.2.1.21). Catalysed by beta-glucosidase: C7M71_006250, C7M71_010705, C7M71_027280, C7M71_000860; beta-glucosidase: C7M71_006305, C7M71_009675, C7M71_000560, C7M71_004595, C7M71_026530.
